Organism: Glycine max
Source: PlantRegMap (part 2 of 2)
Method: promoter scan with the factor's binding motif, no further support

Genes with the motif in their promoter, continued:
Glyma.10G218300, Glyma.10G218700, Glyma.10G222800, Glyma.10G227000, Glyma.10G228700, Glyma.10G234500, Glyma.10G234700, Glyma.10G237200, Glyma.10G237800, Glyma.10G239500, Glyma.10G241100, Glyma.10G243400, Glyma.10G244200, Glyma.10G245300, Glyma.10G257200, Glyma.10G260700, Glyma.10G263300, Glyma.10G263700, Glyma.10G264200, Glyma.10G269700, Glyma.10G269900, Glyma.10G270200, Glyma.10G271700, Glyma.10G271800, Glyma.10G273500,
Glyma.10G275100, Glyma.10G280200, Glyma.10G280300, Glyma.10G280600, Glyma.10G286300, Glyma.10G287600, Glyma.10G292100, Glyma.10G297100, Glyma.10G297600, Glyma.10G298900, Glyma.11G000300, Glyma.11G001100, Glyma.11G002100, Glyma.11G004800, Glyma.11G005100, Glyma.11G009900, Glyma.11G010600, Glyma.11G010800, Glyma.11G010900, Glyma.11G015000, Glyma.11G016500, Glyma.11G016600, Glyma.11G017300, Glyma.11G017700, Glyma.11G018900,
Glyma.11G020000, Glyma.11G027800, Glyma.11G031400, Glyma.11G032800, Glyma.11G037500, Glyma.11G037800, Glyma.11G039900, Glyma.11G043100, Glyma.11G044500, Glyma.11G045400, Glyma.11G047100, Glyma.11G051900, Glyma.11G052300, Glyma.11G054400, Glyma.11G055200, Glyma.11G059900, Glyma.11G060300, Glyma.11G060900, Glyma.11G062200, Glyma.11G063800, Glyma.11G068600, Glyma.11G069900, Glyma.11G078900, Glyma.11G084800, Glyma.11G085300,
Glyma.11G086100, Glyma.11G097600, Glyma.11G099500, Glyma.11G100000, Glyma.11G102900, Glyma.11G110500, Glyma.11G112700, Glyma.11G115700, Glyma.11G116200, Glyma.11G120900, Glyma.11G125900, Glyma.11G126400, Glyma.11G131500, Glyma.11G132100, Glyma.11G136600, Glyma.11G137700, Glyma.11G138000, Glyma.11G144700, Glyma.11G146300, Glyma.11G146700, Glyma.11G148000, Glyma.11G148300, Glyma.11G152300, Glyma.11G152600, Glyma.11G153700,
Glyma.11G154000, Glyma.11G154200, Glyma.11G155000, Glyma.11G158900, Glyma.11G163200, Glyma.11G164600, Glyma.11G169500, Glyma.11G172800, Glyma.11G176600, Glyma.11G178700, Glyma.11G181600, Glyma.11G189300, Glyma.11G189400, Glyma.11G190100, Glyma.11G190200, Glyma.11G192800, Glyma.11G194800, Glyma.11G200700, Glyma.11G201900, Glyma.11G206600, Glyma.11G208400, Glyma.11G208500, Glyma.11G209200, Glyma.11G215000, Glyma.11G221200,
Glyma.11G228000, Glyma.11G228700, Glyma.11G230300, Glyma.11G231600, Glyma.11G232900, Glyma.11G234600, Glyma.11G237800, Glyma.11G239000, Glyma.11G240100, Glyma.11G240700, Glyma.11G240800, Glyma.11G242700, Glyma.11G243000, Glyma.11G247500, Glyma.11G252000, Glyma.11G252700, Glyma.12G000800, Glyma.12G004800, Glyma.12G006400, Glyma.12G009900, Glyma.12G013400, Glyma.12G014500, Glyma.12G022100, Glyma.12G022300, Glyma.12G024900,
Glyma.12G033700, Glyma.12G041500, Glyma.12G046000, Glyma.12G054600, Glyma.12G056800, Glyma.12G057300, Glyma.12G058400, Glyma.12G059300, Glyma.12G061900, Glyma.12G062100, Glyma.12G063600, Glyma.12G072900, Glyma.12G075900, Glyma.12G079600, Glyma.12G081800, Glyma.12G082100, Glyma.12G082300, Glyma.12G084100, Glyma.12G084900, Glyma.12G085400, Glyma.12G088000, Glyma.12G088100, Glyma.12G091600, Glyma.12G095700, Glyma.12G097200,
Glyma.12G097600, Glyma.12G099800, Glyma.12G101600, Glyma.12G103400, Glyma.12G107100, Glyma.12G108800, Glyma.12G112200, Glyma.12G113300, Glyma.12G114800, Glyma.12G119000, Glyma.12G120100, Glyma.12G123900, Glyma.12G126600, Glyma.12G127600, Glyma.12G129800, Glyma.12G137100, Glyma.12G139800, Glyma.12G147200, Glyma.12G148100, Glyma.12G149100, Glyma.12G149600, Glyma.12G149900, Glyma.12G152700, Glyma.12G152900, Glyma.12G153000,
Glyma.12G154200, Glyma.12G155900, Glyma.12G156500, Glyma.12G157800, Glyma.12G163700, Glyma.12G164300, Glyma.12G165000, Glyma.12G165300, Glyma.12G167900, Glyma.12G171700, Glyma.12G171800, Glyma.12G176300, Glyma.12G176500, Glyma.12G176800, Glyma.12G182000, Glyma.12G185900, Glyma.12G187000, Glyma.12G187500, Glyma.12G188900, Glyma.12G189100, Glyma.12G190000, Glyma.12G192500, Glyma.12G194700, Glyma.12G195600, Glyma.12G197200,
Glyma.12G200000, Glyma.12G210900, Glyma.12G218800, Glyma.12G218900, Glyma.12G219500, Glyma.12G226800, Glyma.12G235800, Glyma.12G237200, Glyma.12G238600, Glyma.12G240300, Glyma.13G003700, Glyma.13G009300, Glyma.13G012400, Glyma.13G013600, Glyma.13G016400, Glyma.13G018100, Glyma.13G020100, Glyma.13G020400, Glyma.13G021700, Glyma.13G022500, Glyma.13G030100, Glyma.13G030900, Glyma.13G034100, Glyma.13G035400, Glyma.13G035800,
Glyma.13G038300, Glyma.13G039700, Glyma.13G040600, Glyma.13G041800, Glyma.13G041900, Glyma.13G049500, Glyma.13G051300, Glyma.13G055500, Glyma.13G064600, Glyma.13G069400, Glyma.13G072800, Glyma.13G073900, Glyma.13G077600, Glyma.13G078400, Glyma.13G081400, Glyma.13G083800, Glyma.13G087500, Glyma.13G090300, Glyma.13G092000, Glyma.13G095900, Glyma.13G103200, Glyma.13G103400, Glyma.13G108300, Glyma.13G114800, Glyma.13G118300,
Glyma.13G124600, Glyma.13G125400, Glyma.13G126800, Glyma.13G127400, Glyma.13G127900, Glyma.13G130800, Glyma.13G134100, Glyma.13G139300, Glyma.13G140700, Glyma.13G143800, Glyma.13G145000, Glyma.13G145100, Glyma.13G147500, Glyma.13G148600, Glyma.13G159100, Glyma.13G161100, Glyma.13G162200, Glyma.13G169100, Glyma.13G172400, Glyma.13G174100, Glyma.13G175900, Glyma.13G176900, Glyma.13G177800, Glyma.13G184600, Glyma.13G190100,
Glyma.13G192600, Glyma.13G194600, Glyma.13G200700, Glyma.13G204300, Glyma.13G204700, Glyma.13G210100, Glyma.13G216700, Glyma.13G216800, Glyma.13G217600, Glyma.13G222300, Glyma.13G228600, Glyma.13G233200, Glyma.13G237800, Glyma.13G238500, Glyma.13G243800, Glyma.13G245600, Glyma.13G249700, Glyma.13G256600, Glyma.13G258500, Glyma.13G262400, Glyma.13G266600, Glyma.13G286800, Glyma.13G288100, Glyma.13G296200, Glyma.13G297100,
Glyma.13G298800, Glyma.13G300700, Glyma.13G302200, Glyma.13G303500, Glyma.13G303900, Glyma.13G304200, Glyma.13G305400, Glyma.13G312000, Glyma.13G312500, Glyma.13G317300, Glyma.13G318000, Glyma.13G321600, Glyma.13G322000, Glyma.13G329200, Glyma.13G329300, Glyma.13G329900, Glyma.13G331500, Glyma.13G331800, Glyma.13G333100, Glyma.13G334200, Glyma.13G346400, Glyma.13G349400, Glyma.13G352000, Glyma.13G355100, Glyma.13G358700,
Glyma.13G363200, Glyma.13G366400, Glyma.13G367800, Glyma.13G367900, Glyma.13G369000, Glyma.13G369500, Glyma.13G371200, Glyma.13G371500, Glyma.13G372400, Glyma.13G372800, Glyma.14G000900, Glyma.14G004600, Glyma.14G009500, Glyma.14G013300, Glyma.14G013400, Glyma.14G015300, Glyma.14G015600, Glyma.14G019200, Glyma.14G026500, Glyma.14G026600, Glyma.14G026900, Glyma.14G035000, Glyma.14G043100, Glyma.14G048000, Glyma.14G053400,
Glyma.14G058600, Glyma.14G060900, Glyma.14G065600, Glyma.14G068300, Glyma.14G068400, Glyma.14G084500, Glyma.14G084800, Glyma.14G090900, Glyma.14G091100, Glyma.14G092800, Glyma.14G093400, Glyma.14G094900, Glyma.14G096700, Glyma.14G097800, Glyma.14G102400, Glyma.14G104600, Glyma.14G105600, Glyma.14G107200, Glyma.14G109900, Glyma.14G113400, Glyma.14G114700, Glyma.14G115900, Glyma.14G122900, Glyma.14G125600, Glyma.14G132300,
Glyma.14G132500, Glyma.14G133900, Glyma.14G136000, Glyma.14G139800, Glyma.14G146100, Glyma.14G147800, Glyma.14G148000, Glyma.14G152700, Glyma.14G155000, Glyma.14G162300, Glyma.14G162700, Glyma.14G163400, Glyma.14G166500, Glyma.14G167500, Glyma.14G167700, Glyma.14G168200, Glyma.14G169300, Glyma.14G170700, Glyma.14G173300, Glyma.14G176500, Glyma.14G184700, Glyma.14G185200, Glyma.14G188100, Glyma.14G189400, Glyma.14G190500,
Glyma.14G192100, Glyma.14G193600, Glyma.14G195100, Glyma.14G195300, Glyma.14G196400, Glyma.14G198100, Glyma.14G204900, Glyma.14G207000, Glyma.14G207200, Glyma.14G208300, Glyma.14G211700, Glyma.14G217000, Glyma.14G221800, Glyma.14G222400, Glyma.15G000300, Glyma.15G003100, Glyma.15G015100, Glyma.15G016000, Glyma.15G020100, Glyma.15G029500, Glyma.15G032600, Glyma.15G033900, Glyma.15G036000, Glyma.15G039000, Glyma.15G039500,
Glyma.15G039600, Glyma.15G044100, Glyma.15G045400, Glyma.15G045600, Glyma.15G046200, Glyma.15G047500, Glyma.15G049100, Glyma.15G055600, Glyma.15G056900, Glyma.15G057000, Glyma.15G060600, Glyma.15G060700, Glyma.15G068000, Glyma.15G072200, Glyma.15G074000, Glyma.15G074800, Glyma.15G075000, Glyma.15G075600, Glyma.15G081200, Glyma.15G082800, Glyma.15G082900, Glyma.15G084600, Glyma.15G086100, Glyma.15G092700, Glyma.15G098200,
Glyma.15G099300, Glyma.15G102700, Glyma.15G104700, Glyma.15G113800, Glyma.15G114700, Glyma.15G119300, Glyma.15G119800, Glyma.15G122800, Glyma.15G126700, Glyma.15G130400, Glyma.15G136600, Glyma.15G138600, Glyma.15G139900, Glyma.15G148000, Glyma.15G149300, Glyma.15G150000, Glyma.15G151800, Glyma.15G153600, Glyma.15G156600, Glyma.15G168200, Glyma.15G170200, Glyma.15G173600, Glyma.15G177000, Glyma.15G180100, Glyma.15G182100,
Glyma.15G186700, Glyma.15G190300, Glyma.15G191800, Glyma.15G192200, Glyma.15G192300, Glyma.15G194500, Glyma.15G194800, Glyma.15G196400, Glyma.15G196700, Glyma.15G198700, Glyma.15G199100, Glyma.15G199500, Glyma.15G207300, Glyma.15G207800, Glyma.15G210700, Glyma.15G211600, Glyma.15G211900, Glyma.15G212300, Glyma.15G212600, Glyma.15G217700, Glyma.15G218100, Glyma.15G222000, Glyma.15G222700, Glyma.15G222800, Glyma.15G227500,
Glyma.15G228700, Glyma.15G231600, Glyma.15G237600, Glyma.15G241500, Glyma.15G241700, Glyma.15G243000, Glyma.15G244600, Glyma.15G245600, Glyma.15G256800, Glyma.15G257900, Glyma.15G264900, Glyma.15G265800, Glyma.15G267100, Glyma.15G269000, Glyma.15G272500, Glyma.15G272800, Glyma.15G275800, Glyma.15G276800, Glyma.15G277400, Glyma.16G000800, Glyma.16G002200, Glyma.16G003000, Glyma.16G006800, Glyma.16G011600, Glyma.16G016900,
Glyma.16G017500, Glyma.16G024200, Glyma.16G031700, Glyma.16G036200, Glyma.16G041000, Glyma.16G042400, Glyma.16G043200, Glyma.16G049300, Glyma.16G050100, Glyma.16G051200, Glyma.16G052500, Glyma.16G053800, Glyma.16G056100, Glyma.16G056300, Glyma.16G058400, Glyma.16G059400, Glyma.16G066800, Glyma.16G067100, Glyma.16G067300, Glyma.16G068900, Glyma.16G071300, Glyma.16G071800, Glyma.16G072700, Glyma.16G075600, Glyma.16G077100,
Glyma.16G077900, Glyma.16G078700, Glyma.16G081400, Glyma.16G092500, Glyma.16G093600, Glyma.16G094000, Glyma.16G095700, Glyma.16G097600, Glyma.16G099100, Glyma.16G101400, Glyma.16G102300, Glyma.16G106300, Glyma.16G108800, Glyma.16G112700, Glyma.16G119300, Glyma.16G121900, Glyma.16G125300, Glyma.16G125400, Glyma.16G126300, Glyma.16G132700, Glyma.16G133100, Glyma.16G138300, Glyma.16G141900, Glyma.16G143300, Glyma.16G147100,
Glyma.16G154400, Glyma.16G157300, Glyma.16G158500, Glyma.16G164300, Glyma.16G164700, Glyma.16G164800, Glyma.16G176100, Glyma.16G177000, Glyma.16G181800, Glyma.16G192100, Glyma.16G194800, Glyma.16G194900, Glyma.16G195000, Glyma.16G195600, Glyma.16G195700, Glyma.16G195900, Glyma.16G196900, Glyma.16G197400, Glyma.16G197500, Glyma.16G197600, Glyma.16G197700, Glyma.16G199100, Glyma.16G213700, Glyma.16G213900, Glyma.16G214200,
Glyma.16G215700, Glyma.16G216700, Glyma.16G217800, Glyma.16G218400, Glyma.16G219900, Glyma.16G220000, Glyma.16G221500, Glyma.17G002100, Glyma.17G004600, Glyma.17G004800, Glyma.17G006900, Glyma.17G010800, Glyma.17G014400, Glyma.17G020100, Glyma.17G042000, Glyma.17G045200, Glyma.17G047700, Glyma.17G049000, Glyma.17G051100, Glyma.17G054900, Glyma.17G055400, Glyma.17G055600, Glyma.17G059300, Glyma.17G060100, Glyma.17G064200,
Glyma.17G064300, Glyma.17G064700, Glyma.17G065000, Glyma.17G065300, Glyma.17G078300, Glyma.17G082000, Glyma.17G084000, Glyma.17G087200, Glyma.17G087300, Glyma.17G088300, Glyma.17G091200, Glyma.17G091600, Glyma.17G092200, Glyma.17G093500, Glyma.17G095200, Glyma.17G096600, Glyma.17G098200, Glyma.17G103100, Glyma.17G105000, Glyma.17G108000, Glyma.17G117000, Glyma.17G122300, Glyma.17G124500, Glyma.17G125100, Glyma.17G135200,
Glyma.17G137200, Glyma.17G143700, Glyma.17G145400, Glyma.17G155600, Glyma.17G157100, Glyma.17G158900, Glyma.17G159700, Glyma.17G160300, Glyma.17G162000, Glyma.17G162200, Glyma.17G162400, Glyma.17G164800, Glyma.17G167100, Glyma.17G167500, Glyma.17G168300, Glyma.17G170900, Glyma.17G172800, Glyma.17G174400, Glyma.17G177300, Glyma.17G181900, Glyma.17G184500, Glyma.17G186600, Glyma.17G187400, Glyma.17G187800, Glyma.17G187900,
Glyma.17G188500, Glyma.17G188700, Glyma.17G189500, Glyma.17G192300, Glyma.17G194100, Glyma.17G194900, Glyma.17G199700, Glyma.17G208300, Glyma.17G209500, Glyma.17G212000, Glyma.17G213300, Glyma.17G214300, Glyma.17G214800, Glyma.17G218800, Glyma.17G219700, Glyma.17G224700, Glyma.17G227400, Glyma.17G229700, Glyma.17G231400, Glyma.17G232000, Glyma.17G232100, Glyma.17G237300, Glyma.17G238100, Glyma.17G238200, Glyma.17G238600,
Glyma.17G239600, Glyma.17G239900, Glyma.17G246300, Glyma.17G254900, Glyma.17G256100, Glyma.17G257000, Glyma.18G003100, Glyma.18G003500, Glyma.18G004400, Glyma.18G007300, Glyma.18G009800, Glyma.18G017800, Glyma.18G026600, Glyma.18G026800, Glyma.18G029600, Glyma.18G031100, Glyma.18G035100, Glyma.18G040200, Glyma.18G044700, Glyma.18G047900, Glyma.18G051200, Glyma.18G057200, Glyma.18G058100, Glyma.18G060400, Glyma.18G061900,
Glyma.18G064600, Glyma.18G064900, Glyma.18G066400, Glyma.18G069700, Glyma.18G070700, Glyma.18G071000, Glyma.18G071500, Glyma.18G072600, Glyma.18G072700, Glyma.18G073900, Glyma.18G076200, Glyma.18G078300, Glyma.18G081300, Glyma.18G084200, Glyma.18G085900, Glyma.18G087100, Glyma.18G089800, Glyma.18G090500, Glyma.18G092000, Glyma.18G093100, Glyma.18G099300, Glyma.18G100600, Glyma.18G103000, Glyma.18G104200, Glyma.18G111600,
Glyma.18G112000, Glyma.18G114700, Glyma.18G117500, Glyma.18G118000, Glyma.18G119100, Glyma.18G121800, Glyma.18G122200, Glyma.18G126600, Glyma.18G129500, Glyma.18G130300, Glyma.18G132900, Glyma.18G137900, Glyma.18G138800, Glyma.18G145900, Glyma.18G146200, Glyma.18G150300, Glyma.18G151800, Glyma.18G153800, Glyma.18G156000, Glyma.18G164600, Glyma.18G165700, Glyma.18G174900, Glyma.18G175200, Glyma.18G176400, Glyma.18G177000,
Glyma.18G179400, Glyma.18G179600, Glyma.18G180200, Glyma.18G180300, Glyma.18G183900, Glyma.18G185100, Glyma.18G185700, Glyma.18G190400, Glyma.18G192700, Glyma.18G198100, Glyma.18G198200, Glyma.18G198500, Glyma.18G201500, Glyma.18G203200, Glyma.18G205800, Glyma.18G206300, Glyma.18G206900, Glyma.18G207700, Glyma.18G210200, Glyma.18G213400, Glyma.18G214100, Glyma.18G216400, Glyma.18G221700, Glyma.18G226200, Glyma.18G229300,
Glyma.18G230300, Glyma.18G233300, Glyma.18G239400, Glyma.18G243300, Glyma.18G245800, Glyma.18G249600, Glyma.18G249900, Glyma.18G250500, Glyma.18G251900, Glyma.18G252300, Glyma.18G253900, Glyma.18G254600, Glyma.18G254700, Glyma.18G255100, Glyma.18G256900, Glyma.18G258000, Glyma.18G265200, Glyma.18G275600, Glyma.18G276200, Glyma.18G281100, Glyma.18G288400, Glyma.18G289000, Glyma.18G293000, Glyma.18G296400, Glyma.18G299100,
Glyma.18G302000, Glyma.18G302200, Glyma.19G005000, Glyma.19G008600, Glyma.19G018200, Glyma.19G018600, Glyma.19G018800, Glyma.19G021700, Glyma.19G026200, Glyma.19G026300, Glyma.19G027600, Glyma.19G030000, Glyma.19G033800, Glyma.19G044100, Glyma.19G050200, Glyma.19G054900, Glyma.19G060100, Glyma.19G062900, Glyma.19G063400, Glyma.19G065200, Glyma.19G065600, Glyma.19G066800, Glyma.19G068100, Glyma.19G068700, Glyma.19G070100,
Glyma.19G074800, Glyma.19G075800, Glyma.19G078400, Glyma.19G079500, Glyma.19G079900, Glyma.19G080700, Glyma.19G082600, Glyma.19G086600, Glyma.19G086800, Glyma.19G087400, Glyma.19G090600, Glyma.19G090900, Glyma.19G094200, Glyma.19G097200, Glyma.19G099300, Glyma.19G099800, Glyma.19G102600, Glyma.19G103200, Glyma.19G107600, Glyma.19G108300, Glyma.19G109400, Glyma.19G109900, Glyma.19G111800, Glyma.19G115200, Glyma.19G115700,
Glyma.19G116600, Glyma.19G120000, Glyma.19G124200, Glyma.19G126200, Glyma.19G126800, Glyma.19G127100, Glyma.19G129000, Glyma.19G134400, Glyma.19G135000, Glyma.19G145100, Glyma.19G145300, Glyma.19G147100, Glyma.19G154400, Glyma.19G155400, Glyma.19G159000, Glyma.19G159100, Glyma.19G159500, Glyma.19G160600, Glyma.19G163200, Glyma.19G164900, Glyma.19G165100, Glyma.19G166100, Glyma.19G172300, Glyma.19G173500, Glyma.19G175000,
Glyma.19G176900, Glyma.19G177800, Glyma.19G178500, Glyma.19G184600, Glyma.19G185600, Glyma.19G194500, Glyma.19G201100, Glyma.19G202400, Glyma.19G206100, Glyma.19G212200, Glyma.19G217700, Glyma.19G218900, Glyma.19G220000, Glyma.19G226900, Glyma.19G229600, Glyma.19G231900, Glyma.19G232700, Glyma.19G233100, Glyma.19G234500, Glyma.19G237900, Glyma.19G239600, Glyma.19G240100, Glyma.19G240300, Glyma.19G241200, Glyma.19G242800,
Glyma.19G243400, Glyma.19G246100, Glyma.19G246500, Glyma.19G249000, Glyma.19G253900, Glyma.19G254600, Glyma.19G260400, Glyma.19G261800, Glyma.19G262800, Glyma.19G263600, Glyma.20G000900, Glyma.20G002200, Glyma.20G005700, Glyma.20G007500, Glyma.20G010900, Glyma.20G011700, Glyma.20G016100, Glyma.20G016600, Glyma.20G018300, Glyma.20G022300, Glyma.20G032800, Glyma.20G037300, Glyma.20G038000, Glyma.20G040200, Glyma.20G044000,
Glyma.20G048500, Glyma.20G051000, Glyma.20G051800, Glyma.20G055500, Glyma.20G056800, Glyma.20G057000, Glyma.20G060400, Glyma.20G061500, Glyma.20G065600, Glyma.20G069000, Glyma.20G070300, Glyma.20G071200, Glyma.20G073900, Glyma.20G074600, Glyma.20G076600, Glyma.20G077600, Glyma.20G077700, Glyma.20G080300, Glyma.20G081500, Glyma.20G082400, Glyma.20G083000, Glyma.20G083100, Glyma.20G083300, Glyma.20G083500, Glyma.20G084400,
Glyma.20G092100, Glyma.20G092200, Glyma.20G095200, Glyma.20G095800, Glyma.20G096800, Glyma.20G098200, Glyma.20G101300, Glyma.20G103400, Glyma.20G105200, Glyma.20G111700, Glyma.20G112600, Glyma.20G114700, Glyma.20G117300, Glyma.20G119000, Glyma.20G119500, Glyma.20G124400, Glyma.20G127700, Glyma.20G129300, Glyma.20G130000, Glyma.20G130500, Glyma.20G130800, Glyma.20G137800, Glyma.20G139100, Glyma.20G139600, Glyma.20G139700,
Glyma.20G140400, Glyma.20G140500, Glyma.20G141500, Glyma.20G144300, Glyma.20G146600, Glyma.20G147600, Glyma.20G148800, Glyma.20G151400, Glyma.20G154500, Glyma.20G154700, Glyma.20G157300, Glyma.20G159500, Glyma.20G163500, Glyma.20G163700, Glyma.20G163900, Glyma.20G167100, Glyma.20G170100, Glyma.20G174100, Glyma.20G174200, Glyma.20G174500, Glyma.20G175300, Glyma.20G189000, Glyma.20G189400, Glyma.20G198800, Glyma.20G201500,
Glyma.20G211600, Glyma.20G222200, Glyma.20G222400, Glyma.20G222500, Glyma.20G222600, Glyma.20G228700, Glyma.20G229400, Glyma.20G233800, Glyma.20G237000, Glyma.20G237100, Glyma.20G237200, Glyma.20G241400, Glyma.20G246000, Glyma.20G246500, Glyma.U001100, Glyma.U006200, Glyma.U007500, Glyma.U008400, Glyma.U009600, Glyma.U012100, Glyma.U013400, Glyma.U015500, Glyma.U015700, Glyma.U022500, Glyma.U022800,
Glyma.U023300, Glyma.U025500, Glyma.U026100, Glyma.U033200, Glyma.U035400, Glyma.U035800, Glyma.U038300, Glyma.U040100, Glyma.U041100, Glyma.U041600

Regulon: Glyma.03G162500 targets
